One subsystem of EMBL GEMs Marinobacter nanhaiticus D15 8W, a genome-scale metabolic model of Marinobacter nanhaiticus D15 8W: 38 reactions and 42 genes.
The model file names no subsystems; reactions are grouped by the subsystem or pathway that their identifiers have in BiGG, VMH, KEGG or MetaCyc, so a group may be only a fragment of its pathway.

reaction | equation | compartment | EC | gene rule | PMID
Arsenate reductase | Arsenate + 2 Reduced glutathione → Arsenite + Oxidized glutathione + H2O | cytosol | 1.20.4.1 | WP_004582708.1 | -
Calcium / sodium antiporter (1:1) | Calcium [cytosol] + Sodium [periplasm] ⇌ Sodium [cytosol] + Calcium [periplasm] | several | - | WP_004581232.1 or WP_004581596.1 or WP_004581858.1 or WP_004583028.1 | -
Chloride transport out via proton antiport (2:1) (periplasm) | H+ [cytosol] + 2 Chloride [periplasm] → 2 Chloride [cytosol] + H+ [periplasm] | several | - | WP_004578835.1 | -
Cuprous Oxidase (Cu+1) | 4 Cu+ + 4 H+ + O2 → 4 Cu2+ + 2 H2O | periplasm | 1.16.3 | WP_004578672.1 or WP_004582979.1 | -
Copper transport in via permease (no H+) | Cu2+ [periplasm] → Cu2+ [cytosol] | several | - | WP_004581083.1 | -
Fe-enterobactin transport via ABC system (periplasm) | ATP [cytosol] + H2O [cytosol] + Fe-enterobactin [periplasm] → ADP [cytosol] + Fe-enterobactin [cytosol] + H+ [cytosol] + Phosphate [cytosol] | several | 3.6.3.34 | - | -
Fe-enterobactin reduction (Fe(III)-unloading) | 2 Fe-enterobactin + Reduced riboflavin → 2 Enterochelin + 2 Fe2+ + 2 H+ + Riboflavin | cytosol | - | - | -
Iron (Fe+2) transport out via proton antiport (periplasm) | Fe2+ [cytosol] + H+ [periplasm] → H+ [cytosol] + Fe2+ [periplasm] | several | - | WP_004580562.1 | -
Iron (II) transport via ABC system (periplasm) | ATP [cytosol] + H2O [cytosol] + Fe2+ [periplasm] → ADP [cytosol] + Fe2+ [cytosol] + H+ [cytosol] + Phosphate [cytosol] | several | - | WP_004580974.1 or WP_004581533.1 | -
Iron (+2) transport in via permease (no H+) | Fe2+ [periplasm] → Fe2+ [cytosol] | several | - | WP_004581083.1 | -
Ferroxidase | 4 Fe2+ + 4 H+ + O2 → 4 Fe3+ + 2 H2O | periplasm | 1.16.3.1 | WP_004578672.1 or WP_004582979.1 | -
Iron (III) transport via ABC system (periplasm to cytoplasm) | ATP [cytosol] + H2O [cytosol] + Fe3+ [periplasm] → ADP [cytosol] + Fe3+ [cytosol] + H+ [cytosol] + Phosphate [cytosol] | several | 3.6.3.30 | WP_004581988.1 and WP_004582740.1 and WP_040883431.1 | -
Enterochelin transport (secretion periplasm) | Enterochelin [periplasm] + H+ [periplasm] → H+ [cytosol] + Enterochelin [extracellular space] | several | - | WP_004580811.1 | -
Magnesium (+2) transport in via diffusion | Magnesium [periplasm] → Magnesium [cytosol] | several | - | WP_004582198.1 | -
Magnesium (Mg+2) ABC transporter (ubtake, periplasm) | ATP [cytosol] + H2O [cytosol] + Magnesium [periplasm] → ADP [cytosol] + H+ [cytosol] + Magnesium [cytosol] + Phosphate [cytosol] | several | 3.6.3.2 | WP_004581584.1 or WP_004582997.1 | -
Molybdate transport via ABC system (periplasm) | ATP [cytosol] + H2O [cytosol] + Molybdate [periplasm] → ADP [cytosol] + H+ [cytosol] + Molybdate [cytosol] + Phosphate [cytosol] | several | 3.6.3.29 | (WP_004579192.1 and WP_004579193.1 and WP_051079747.1) or (WP_004581098.1 and WP_004581099.1 and WP_004581100.1) or (WP_004581097.1 and WP_004581098.1 and WP_004581099.1 and WP_004581100.1) | -
Sodium proton antiporter (H:NA is 1.5) (periplasm) | 2 Sodium [cytosol] + 3 H+ [periplasm] → 3 H+ [cytosol] + 2 Sodium [periplasm] | several | - | WP_004579650.1 | -
Sodium transport out via proton antiport (cytoplasm to periplasm) | Sodium [cytosol] + H+ [periplasm] → H+ [cytosol] + Sodium [periplasm] | several | - | WP_004578966.1 or WP_004579372.1 or WP_004579694.1 or WP_004581191.1 | -
Ammonia reversible transport (periplasm) | Ammonium [periplasm] ⇌ Ammonium [cytosol] | several | - | none (spontaneous) | -
NO transport (diffusion) | Nitric oxide [periplasm] ⇌ Nitric oxide [cytosol] | several | - | none (spontaneous) | -
O2 transport via diffusion (periplasm) | O2 [periplasm] ⇌ O2 [cytosol] | several | - | none (spontaneous) | -
Sulfate transport via ABC system (periplasm) | ATP [cytosol] + H2O [cytosol] + Sulfate [periplasm] → ADP [cytosol] + H+ [cytosol] + Phosphate [cytosol] + Sulfate [cytosol] | several | 3.6.3.25 | (WP_004579192.1 and WP_004579193.1 and WP_051079747.1) or (WP_004581098.1 and WP_004581099.1 and WP_004581100.1) or (WP_004581097.1 and WP_004581098.1 and WP_004581099.1 and WP_004581100.1) | -
Thiosulfate transport via ABC system (periplasm) | ATP [cytosol] + H2O [cytosol] + Thiosulfate [periplasm] → ADP [cytosol] + H+ [cytosol] + Phosphate [cytosol] + Thiosulfate [cytosol] | several | 3.6.3.25 | (WP_004581098.1 and WP_004581099.1 and WP_004581100.1) or (WP_004581097.1 and WP_004581098.1 and WP_004581099.1 and WP_004581100.1) | -
Cadmium (Cd+2) transport out via proton antiport (periplasm) | Cadmium [cytosol] + H+ [periplasm] → H+ [cytosol] + Cadmium [periplasm] | several | - | WP_004580562.1 or WP_004583068.1 | -
Cadmium (+2) transport in via permease (no H+) | Cadmium [periplasm] → Cadmium [cytosol] | several | - | WP_004581083.1 | -
Cobalt (Co+2) transport out via proton antiport (periplasm) | Co2+ [cytosol] + H+ [periplasm] → H+ [cytosol] + Co2+ [periplasm] | several | - | WP_004580562.1 or WP_004583068.1 | -
Cobalt transport in via permease (no H+) | Co2+ [periplasm] → Co2+ [cytosol] | several | - | WP_004581083.1 or WP_004582198.1 | -
Potassium transport in via proton symport (periplasm) | H+ [periplasm] + Potassium [periplasm] → H+ [cytosol] + Potassium [cytosol] | several | - | WP_004579600.1 or WP_004583046.1 or (WP_004579600.1 and WP_004579601.1) | -
Potassium transport out via proton antiport (periplasm) | Potassium [cytosol] + H+ [periplasm] → H+ [cytosol] + Potassium [periplasm] | several | - | WP_004579694.1 or WP_004580105.1 or WP_004580888.1 | -
Manganese (Mn+2) transport out via proton antiport (periplasm) | Mn2+ [cytosol] + H+ [periplasm] → H+ [cytosol] + Mn2+ [periplasm] | several | - | WP_004580562.1 or WP_004583068.1 | -
Manganese transport in via permease (no H+) | Mn2+ [periplasm] → Mn2+ [cytosol] | several | - | WP_004581083.1 | -
Nickle (Ni+2) transport out via proton antiport (periplasm) | Nickel [cytosol] + H+ [periplasm] → H+ [cytosol] + Nickel [periplasm] | several | - | WP_004580562.1 or WP_004583068.1 | -
Nickel (+2) transport in via permease (no H+) | Nickel [periplasm] → Nickel [cytosol] | several | - | WP_004582198.1 | -
Nitrite transport in via proton symport, reversible (periplasm) | H+ [periplasm] + Nitrite [periplasm] ⇌ H+ [cytosol] + Nitrite [cytosol] | several | - | WP_004579131.1 | -
Nitrate transport in via nitrite antiport (periplasm) | Nitrite [cytosol] + Nitrate [periplasm] → Nitrate [cytosol] + Nitrite [periplasm] | several | - | WP_004580672.1 | -
Zinc (Zn+2) transport out via proton antiport (periplasm) | Zinc [cytosol] + H+ [periplasm] → H+ [cytosol] + Zinc [periplasm] | several | - | WP_004580562.1 or WP_004583068.1 | -
Zinc transport in via permease (no H+) | Zinc [periplasm] → Zinc [cytosol] | several | - | WP_004581083.1 | -
Zinc (Zn+2) transport via ABC system (periplasm) | ATP [cytosol] + H2O [cytosol] + Zinc [periplasm] → ADP [cytosol] + H+ [cytosol] + Phosphate [cytosol] + Zinc [cytosol] | several | 3.6.3.5 | WP_004579725.1 and WP_004579726.1 and WP_004581806.1 | -

Genes: WP_004582708.1, WP_004581232.1, WP_004581596.1, WP_004581858.1, WP_004583028.1, WP_004580562.1, WP_004583068.1, WP_004581083.1, WP_004578835.1, WP_004582198.1, WP_004578672.1, WP_004582979.1, WP_004580974.1, WP_004581533.1, WP_004581988.1, WP_004582740.1, WP_040883431.1, WP_004580811.1, WP_004579600.1, WP_004583046.1, WP_004579601.1, WP_004579694.1, WP_004580105.1, WP_004580888.1, WP_004581584.1, WP_004582997.1, WP_004579192.1, WP_004579193.1, WP_051079747.1, WP_004581098.1, WP_004581099.1, WP_004581100.1, WP_004581097.1, WP_004579650.1, WP_004578966.1, WP_004579372.1, WP_004581191.1, WP_004579131.1, WP_004580672.1, WP_004579725.1, WP_004579726.1, WP_004581806.1

Subsystem: Inorganic Ion Transport and Metabolism